MapMan bin: Chromatin organisation > post-translational histone modification > histone deacetylation > HD1 histone deacetylase family > class-I histone deacetylase activities > histone deacetylase (HDA8)
Species: Olea europaea
Database: MapMan bin assignment (PLAZA 5.0)
Identifier: 12.3.2.1.1.3
Parent bin: Chromatin organisation > post-translational histone modification > histone deacetylation > HD1 histone deacetylase family > class-I histone deacetylase activities

Genes assigned to this bin (9):
- Oeu008811.1
- Oeu036522.1
- Oeu029215.1
- Oeu037835.1
- Oeu035543.3
- Oeu030372.1
- Oeu010882.3
- Oeu058300.2
- Oeu040854.4
